Pathway: Proteasome - Halorubrum lacusprofundi
KEGG pathway hla03050
Organism: Halorubrum lacusprofundi (Prokaryotes > Archaea > Methanobacteriota > Halorubrum)
Genes are placed on KEGG's reference pathway by orthology. The organism may not use every step.
Class: Genetic Information Processing > Folding, sorting and degradation

The proteasome is a protein-destroying apparatus involved in many essential cellular functions, such as regulation of cell cycle, cell differentiation, signal transduction pathways, antigen processing for appropriate immune responses, stress signaling, inflammatory responses, and apoptosis. It is capable of degrading a variety of cellular proteins in a rapid and timely fashion and most substrate proteins are modified by ubiquitin before their degradation by the proteasome. The proteasome is a large protein complex consisting of a proteolytic core called the 20S particle and ancillary factors that regulate its activity in various ways. The most common form is the 26S proteasome containing one 20S core particle and two 19S regulatory particles that enable the proteasome to degrade ubiquitinated proteins by an ATP-dependent mechanism. Another form is the immunoproteasome containing two 11S regulatory particles, PA28 alpha and PA28 beta, which are induced by interferon gamma under the conditions of intensified immune response. Other regulatory particles include PA28 gamma and PA200. Although PA28 gamma also belongs to a family of activators of the 20S proteasome, it is localized within the nucleus and forms a homoheptamer. PA28 gamma has been implicated in the regulation of cell cycle progression and apoptosis. PA200 has been identified as a large nuclear protein that stimulates proteasomal hydrolysis of peptides.

Genes:
  Hlac_0185: 26S proteasome subunit P45 family [K03420]
  Hlac_2011: 26S proteasome subunit P45 family [K03420]
  Hlac_0963: 20S proteasome A and B subunits [K03432; EC 3.4.25.1]
  Hlac_2172: 20S proteasome A and B subunits [K03432; EC 3.4.25.1]
  Hlac_0608: 20S proteasome A and B subunits [K03433; EC 3.4.25.1]
  Hlac_1448: 20S proteasome A and B subunits [K03433; EC 3.4.25.1]
